Organism: Haemonchus placei. Proteins placed by automatic annotation (unreviewed entries).

Sub-pathway: N-formimidoyl-L-glutamate from L-histidine
Step 2 of 3: urocanate hydratase (EC 4.2.1.49). Genes: HPLM_LOCUS12484 (A0A158QPD9)
  4-imidazolone-5-propanoate = trans-urocanate + H2O [RHEA:13101]
Step 3 of 3: imidazolonepropionase (EC 3.5.2.7). Genes: HPLM_LOCUS14470 (A0A158QQA7)
  4-imidazolone-5-propanoate + H2O = N-formimidoyl-L-glutamate [RHEA:23660]

Pathway: L-histidine degradation into L-glutamate (amino-acid degradation) in Haemonchus placei.
